Organism: Solanum tuberosum
Source: PlantRegMap
Method: promoter scan with the factor's binding motif, no further support

Genes with the motif in their promoter (431):
PGSC0003DMG400000092, PGSC0003DMG400000264, PGSC0003DMG400000305, PGSC0003DMG400000530, PGSC0003DMG400000578, PGSC0003DMG400000612, PGSC0003DMG400000684, PGSC0003DMG400000743, PGSC0003DMG400000754, PGSC0003DMG400000765, PGSC0003DMG400000856, PGSC0003DMG400000865, PGSC0003DMG400001092, PGSC0003DMG400001157, PGSC0003DMG400001214, PGSC0003DMG400001289, PGSC0003DMG400001422, PGSC0003DMG400001459, PGSC0003DMG400001543, PGSC0003DMG400001620, PGSC0003DMG400001692, PGSC0003DMG400001725, PGSC0003DMG400002102, PGSC0003DMG400002108, PGSC0003DMG400002139,
PGSC0003DMG400002181, PGSC0003DMG400002231, PGSC0003DMG400002396, PGSC0003DMG400002405, PGSC0003DMG400002885, PGSC0003DMG400002927, PGSC0003DMG400002980, PGSC0003DMG400003072, PGSC0003DMG400003226, PGSC0003DMG400003356, PGSC0003DMG400003550, PGSC0003DMG400003587, PGSC0003DMG400003626, PGSC0003DMG400003662, PGSC0003DMG400003711, PGSC0003DMG400003885, PGSC0003DMG400003994, PGSC0003DMG400004047, PGSC0003DMG400004065, PGSC0003DMG400004091, PGSC0003DMG400004286, PGSC0003DMG400004317, PGSC0003DMG400004621, PGSC0003DMG400004723, PGSC0003DMG400004736,
PGSC0003DMG400004846, PGSC0003DMG400004920, PGSC0003DMG400004970, PGSC0003DMG400004982, PGSC0003DMG400005048, PGSC0003DMG400005105, PGSC0003DMG400005188, PGSC0003DMG400005293, PGSC0003DMG400005455, PGSC0003DMG400005464, PGSC0003DMG400005558, PGSC0003DMG400005625, PGSC0003DMG400005633, PGSC0003DMG400005648, PGSC0003DMG400005680, PGSC0003DMG400005692, PGSC0003DMG400005809, PGSC0003DMG400005897, PGSC0003DMG400005908, PGSC0003DMG400005960, PGSC0003DMG400006319, PGSC0003DMG400006323, PGSC0003DMG400006521, PGSC0003DMG400006780, PGSC0003DMG400006793,
PGSC0003DMG400006816, PGSC0003DMG400006840, PGSC0003DMG400006856, PGSC0003DMG400006921, PGSC0003DMG400007016, PGSC0003DMG400007064, PGSC0003DMG400007206, PGSC0003DMG400007260, PGSC0003DMG400007297, PGSC0003DMG400007343, PGSC0003DMG400007364, PGSC0003DMG400007540, PGSC0003DMG400007794, PGSC0003DMG400007816, PGSC0003DMG400007840, PGSC0003DMG400007907, PGSC0003DMG400007916, PGSC0003DMG400007958, PGSC0003DMG400008158, PGSC0003DMG400008208, PGSC0003DMG400008391, PGSC0003DMG400008406, PGSC0003DMG400008438, PGSC0003DMG400008454, PGSC0003DMG400008558,
PGSC0003DMG400008828, PGSC0003DMG400008852, PGSC0003DMG400008897, PGSC0003DMG400008935, PGSC0003DMG400008943, PGSC0003DMG400009087, PGSC0003DMG400009095, PGSC0003DMG400009111, PGSC0003DMG400009177, PGSC0003DMG400009441, PGSC0003DMG400009527, PGSC0003DMG400009576, PGSC0003DMG400009617, PGSC0003DMG400009623, PGSC0003DMG400009672, PGSC0003DMG400009889, PGSC0003DMG400010017, PGSC0003DMG400010043, PGSC0003DMG400010207, PGSC0003DMG400010220, PGSC0003DMG400010540, PGSC0003DMG400010747, PGSC0003DMG400010841, PGSC0003DMG400010940, PGSC0003DMG400011005,
PGSC0003DMG400011153, PGSC0003DMG400011328, PGSC0003DMG400011457, PGSC0003DMG400011582, PGSC0003DMG400011639, PGSC0003DMG400011718, PGSC0003DMG400011721, PGSC0003DMG400011767, PGSC0003DMG400011980, PGSC0003DMG400012402, PGSC0003DMG400012440, PGSC0003DMG400013055, PGSC0003DMG400013085, PGSC0003DMG400013533, PGSC0003DMG400013619, PGSC0003DMG400013665, PGSC0003DMG400013703, PGSC0003DMG400013860, PGSC0003DMG400014007, PGSC0003DMG400014104, PGSC0003DMG400014198, PGSC0003DMG400014262, PGSC0003DMG400014296, PGSC0003DMG400014351, PGSC0003DMG400014638,
PGSC0003DMG400014858, PGSC0003DMG400014863, PGSC0003DMG400014874, PGSC0003DMG400014972, PGSC0003DMG400015150, PGSC0003DMG400015251, PGSC0003DMG400015252, PGSC0003DMG400015277, PGSC0003DMG400015465, PGSC0003DMG400015534, PGSC0003DMG400015592, PGSC0003DMG400015661, PGSC0003DMG400015675, PGSC0003DMG400015730, PGSC0003DMG400015823, PGSC0003DMG400016001, PGSC0003DMG400016290, PGSC0003DMG400016315, PGSC0003DMG400016394, PGSC0003DMG400016411, PGSC0003DMG400016524, PGSC0003DMG400016587, PGSC0003DMG400016591, PGSC0003DMG400016614, PGSC0003DMG400016635,
PGSC0003DMG400016665, PGSC0003DMG400017178, PGSC0003DMG400017346, PGSC0003DMG400017480, PGSC0003DMG400017533, PGSC0003DMG400017535, PGSC0003DMG400017564, PGSC0003DMG400017596, PGSC0003DMG400017597, PGSC0003DMG400017609, PGSC0003DMG400017673, PGSC0003DMG400017753, PGSC0003DMG400017858, PGSC0003DMG400018332, PGSC0003DMG400018367, PGSC0003DMG400018389, PGSC0003DMG400018517, PGSC0003DMG400018570, PGSC0003DMG400018584, PGSC0003DMG400018762, PGSC0003DMG400018891, PGSC0003DMG400018907, PGSC0003DMG400018947, PGSC0003DMG400019180, PGSC0003DMG400019254,
PGSC0003DMG400019282, PGSC0003DMG400019305, PGSC0003DMG400019320, PGSC0003DMG400019466, PGSC0003DMG400019474, PGSC0003DMG400019527, PGSC0003DMG400019734, PGSC0003DMG400019841, PGSC0003DMG400019899, PGSC0003DMG400020034, PGSC0003DMG400020166, PGSC0003DMG400020487, PGSC0003DMG400020603, PGSC0003DMG400020629, PGSC0003DMG400021011, PGSC0003DMG400021248, PGSC0003DMG400021574, PGSC0003DMG400021594, PGSC0003DMG400021966, PGSC0003DMG400021987, PGSC0003DMG400022138, PGSC0003DMG400022148, PGSC0003DMG400022189, PGSC0003DMG400022217, PGSC0003DMG400022337,
PGSC0003DMG400022414, PGSC0003DMG400022592, PGSC0003DMG400022825, PGSC0003DMG400022860, PGSC0003DMG400022951, PGSC0003DMG400023125, PGSC0003DMG400023266, PGSC0003DMG400023335, PGSC0003DMG400023434, PGSC0003DMG400023488, PGSC0003DMG400023554, PGSC0003DMG400023584, PGSC0003DMG400023588, PGSC0003DMG400023670, PGSC0003DMG400023718, PGSC0003DMG400023764, PGSC0003DMG400023839, PGSC0003DMG400023901, PGSC0003DMG400023971, PGSC0003DMG400024268, PGSC0003DMG400024365, PGSC0003DMG400024459, PGSC0003DMG400024813, PGSC0003DMG400024820, PGSC0003DMG400025136,
PGSC0003DMG400025404, PGSC0003DMG400025748, PGSC0003DMG400025792, PGSC0003DMG400025842, PGSC0003DMG400025894, PGSC0003DMG400025919, PGSC0003DMG400026187, PGSC0003DMG400026203, PGSC0003DMG400026212, PGSC0003DMG400026240, PGSC0003DMG400026299, PGSC0003DMG400026314, PGSC0003DMG400026483, PGSC0003DMG400026829, PGSC0003DMG400026955, PGSC0003DMG400027077, PGSC0003DMG400027387, PGSC0003DMG400027487, PGSC0003DMG400027518, PGSC0003DMG400027524, PGSC0003DMG400027679, PGSC0003DMG400027858, PGSC0003DMG400028058, PGSC0003DMG400028059, PGSC0003DMG400028060,
PGSC0003DMG400028115, PGSC0003DMG400028223, PGSC0003DMG400028260, PGSC0003DMG400028421, PGSC0003DMG400028500, PGSC0003DMG400028645, PGSC0003DMG400028839, PGSC0003DMG400028947, PGSC0003DMG400028951, PGSC0003DMG400029026, PGSC0003DMG400029360, PGSC0003DMG400029401, PGSC0003DMG400029434, PGSC0003DMG400029435, PGSC0003DMG400029489, PGSC0003DMG400029490, PGSC0003DMG400029497, PGSC0003DMG400029513, PGSC0003DMG400029568, PGSC0003DMG400029605, PGSC0003DMG400029725, PGSC0003DMG400029954, PGSC0003DMG400029967, PGSC0003DMG400030251, PGSC0003DMG400030259,
PGSC0003DMG400030429, PGSC0003DMG400030662, PGSC0003DMG400030767, PGSC0003DMG400030957, PGSC0003DMG400031113, PGSC0003DMG400031147, PGSC0003DMG400031216, PGSC0003DMG400031327, PGSC0003DMG400031401, PGSC0003DMG400031465, PGSC0003DMG400031534, PGSC0003DMG400031763, PGSC0003DMG400031783, PGSC0003DMG400031850, PGSC0003DMG400032093, PGSC0003DMG400032163, PGSC0003DMG400032189, PGSC0003DMG400032555, PGSC0003DMG400033051, PGSC0003DMG400033088, PGSC0003DMG400033118, PGSC0003DMG400033578, PGSC0003DMG400033876, PGSC0003DMG400033908, PGSC0003DMG400034896,
PGSC0003DMG400035200, PGSC0003DMG400035787, PGSC0003DMG400036126, PGSC0003DMG400036223, PGSC0003DMG400036518, PGSC0003DMG400036830, PGSC0003DMG400036883, PGSC0003DMG400037332, PGSC0003DMG400037884, PGSC0003DMG400038170, PGSC0003DMG400038207, PGSC0003DMG400038500, PGSC0003DMG400038802, PGSC0003DMG400038867, PGSC0003DMG400038910, PGSC0003DMG400039011, PGSC0003DMG400039324, PGSC0003DMG400039541, PGSC0003DMG400039621, PGSC0003DMG400039635, PGSC0003DMG400039716, PGSC0003DMG400039863, PGSC0003DMG400040282, PGSC0003DMG400040533, PGSC0003DMG400041078,
PGSC0003DMG400041163, PGSC0003DMG400041569, PGSC0003DMG400041648, PGSC0003DMG400042059, PGSC0003DMG400042065, PGSC0003DMG400042340, PGSC0003DMG400042442, PGSC0003DMG400042472, PGSC0003DMG400042814, PGSC0003DMG400042843, PGSC0003DMG400043036, PGSC0003DMG400043248, PGSC0003DMG400043476, PGSC0003DMG400043681, PGSC0003DMG400043845, PGSC0003DMG400043871, PGSC0003DMG400043926, PGSC0003DMG400044114, PGSC0003DMG400044152, PGSC0003DMG400044549, PGSC0003DMG400044571, PGSC0003DMG400044885, PGSC0003DMG400044889, PGSC0003DMG400045306, PGSC0003DMG400045430,
PGSC0003DMG400045575, PGSC0003DMG400046096, PGSC0003DMG400046217, PGSC0003DMG400046284, PGSC0003DMG400046330, PGSC0003DMG400046411, PGSC0003DMG400046690, PGSC0003DMG400046796, PGSC0003DMG400046951, PGSC0003DMG400046959, PGSC0003DMG400047103, PGSC0003DMG401000019, PGSC0003DMG401000860, PGSC0003DMG401003505, PGSC0003DMG401005337, PGSC0003DMG401008288, PGSC0003DMG401011117, PGSC0003DMG401012314, PGSC0003DMG401015682, PGSC0003DMG401016615, PGSC0003DMG401017043, PGSC0003DMG401019311, PGSC0003DMG401020339, PGSC0003DMG401021183, PGSC0003DMG401027402,
PGSC0003DMG401027896, PGSC0003DMG401028300, PGSC0003DMG401028661, PGSC0003DMG402000111, PGSC0003DMG402000567, PGSC0003DMG402001341, PGSC0003DMG402002164, PGSC0003DMG402010824, PGSC0003DMG402011367, PGSC0003DMG402012197, PGSC0003DMG402012327, PGSC0003DMG402012435, PGSC0003DMG402013517, PGSC0003DMG402014344, PGSC0003DMG402019682, PGSC0003DMG402020240, PGSC0003DMG402021981, PGSC0003DMG402024041, PGSC0003DMG402024140, PGSC0003DMG402024557, PGSC0003DMG402025754, PGSC0003DMG402026974, PGSC0003DMG402027402, PGSC0003DMG402029307, PGSC0003DMG402029805,
PGSC0003DMG402029949, PGSC0003DMG402030070, PGSC0003DMG402030114, PGSC0003DMG402031484, PGSC0003DMG403007838, PGSC0003DMG404001341

Regulon: PGSC0003DMG400000498 targets
